Adenosylcobalamin biosynthesis in Mycobacterium novum

Class: Cofactor biosynthesis. Proteins placed by automatic annotation (unreviewed entries).

Sub-pathway: cob(II)yrinate a,c-diamide from precorrin-2 (aerobic route)
Step 9 of 10: hydrogenobyrinic acid a,c-diamide synthase (glutamine-hydrolyzing) (EC 6.3.5.9). Genes: cobB (MNVM_29010, A0A7I7JPQ5)
  hydrogenobyrinate + 2 L-glutamine + 2 ATP + 2 H2O = hydrogenobyrinate a,c-diamide + 2 L-glutamate + 2 ADP + 2 phosphate + 2 H(+) [RHEA:12544]

Sub-pathway: adenosylcobalamin from cob(II)yrinate a,c-diamide
Step 2 of 7: corrinoid adenosyltransferase (EC 2.5.1.17). Genes: MNVM_05450 (A0A7I7JJM7)
  2 cob(II)yrinate a,c diamide + reduced [electron-transfer flavoprotein] + 2 ATP = 2 adenosylcob(III)yrinate a,c-diamide + 2 triphosphate + oxidized [electron-transfer flavoprotein] + 3 H(+) [RHEA:11528]
  2 cob(II)alamin + reduced [electron-transfer flavoprotein] + 2 ATP = 2 adenosylcob(III)alamin + 2 triphosphate + oxidized [electron-transfer flavoprotein] + 3 H(+) [RHEA:28671]
Step 5 of 7: adenosylcobinamide-phosphate guanylyltransferase (EC 2.7.7.62); adenosylcobinamide kinase (EC 2.7.1.156). Genes: MNVM_13880 (A0A7I7JKB3)
  adenosylcob(III)inamide phosphate + GTP + H(+) = adenosylcob(III)inamide-GDP + diphosphate [RHEA:22712]
  adenosylcob(III)inamide + GTP = adenosylcob(III)inamide phosphate + GDP + H(+) [RHEA:15765]
  adenosylcob(III)inamide + ATP = adenosylcob(III)inamide phosphate + ADP + H(+) [RHEA:15769]
Step 7 of 7: adenosylcobinamide-GDP ribazoletransferase (EC 2.7.8.26). Genes: cobS (MNVM_01770, A0A7I7JGM8)
  alpha-ribazole + adenosylcob(III)inamide-GDP = adenosylcob(III)alamin + GMP + H(+) [RHEA:16049]
  alpha-ribazole 5'-phosphate + adenosylcob(III)inamide-GDP = adenosylcob(III)alamin 5'-phosphate + GMP + H(+) [RHEA:23560]

Not placed at a step:
Other members. Genes: cobH (MNVM_29080, A0A7I7JPK0), cobM (MNVM_29060, A0A7I7JPK7), cobI (MNVM_29070, A0A7I7JPR5), cobL (MNVM_29040, A0A7I7JPW6), cobD (MNVM_29000, A0A7I7JR56), cobQ (MNVM_28920, A0A7I7JRD3), MNVM_28930 (A0A7I7JRY0)
